Organism: Marchantia polymorpha
Source: MapMan bin assignment (MapMan store resource 538)

Genes assigned to this bin (1):
- mapoly0042s0122

MapMan bin: Cell division > plastid division > spatial regulation > assembly factor (MinD)
Identifier: 13.5.2.1
Parent bin: Cell division > plastid division > spatial regulation
